Organism: Arthrobotrys flagrans. Proteins placed by automatic annotation (unreviewed entries).

Sub-pathway: phenylpyruvate from prephenate
Step 1 of 1: prephenate dehydratase (EC 4.2.1.51). Genes: DFL_002360 (A0A437AA86)
  prephenate + H(+) = 3-phenylpyruvate + CO2 + H2O [RHEA:21648]

Pathway: L-phenylalanine biosynthesis (amino-acid biosynthesis) in Arthrobotrys flagrans.
